Non-small cell lung cancer
Organism: Mus musculus. WikiPathways WP4255.
This pathway was inferred from Homo sapiens pathway WP4255.gpml (WP4255_r142399) with a 97.0% conversion rate.
Classified as: lung cancer pathway; lung cancer; bronchial epithelial cell; lung non-small cell carcinoma; cancer pathway; squamous cell carcinoma; lung large cell carcinoma; lung adenocarcinoma; disease pathway

Non-small cell lung cancer (NSCLC) represents 85% of lung cancer and is defined as any type of epithelial lung cancer that is _not_ small cell carcinoma, including squamous cell (SCC), adeno (AC) and large-cell carcinoma. 
Mutations in NSCLC:
KRAS (mutated in ~29% of NSCLC patients) inactivates its GTPase activity and the p21-RAS protein continuously transmits growth signals to the nucleus. 
Mutations or overexpression of EGFR (~22% of NSCLC patients) leads to increased proliferation. 
The abnormal fusion of EML4-ALK (~5% of NSCLC patients) leads to constitutive ALK activation, which causes cell proliferation, invasion, and inhibition of apoptosis. 
Inactivating mutation of p53 (~50% of NSCLC patients) leads to reduced apoptosis and proliferation. 
The protein encoded by the p16INK4a, CDKN2A, inhibits formation of CDK-cyclin-D complexes by competitive binding of CDK4 and CDK6. p16INK4a is mutated in ~12% of NSCLC patients, which leads to a loss of this inhibitory effect.

RARB is a nuclear retinoic acid receptor whose function is often lost in NSCLC, leading to a loss of cell growth control. 

This pathway was developed based on KEGG. Phosphorylation sites were added based on information from PhosphoSitePlus (R).

Steps of the pathway (the order is not curated; it follows the arrows of the diagram):
1. Tgfa binds (Egfr, Erbb2)
2. (Egfr, Erbb2) -> Grb2
3. (Egfr, Erbb2) -> (Plcg1 {P at Tyr1253, P at Tyr783, P at Tyr771}, Plcg2)
4. Grb2 -> (Sos1, Sos2)
5. (Sos1, Sos2) -> (Hras, Kras, Nras)
6. (Hras, Kras, Nras) -> (Araf, Braf, Raf1)
7. (Araf, Braf, Raf1) -> (Map2k1 {P at Ser222, P at Ser218}, Map2k2 {P at Ser226, P at Ser222})
8. (Map2k1 {P at Ser222, P at Ser218}, Map2k2 {P at Ser226, P at Ser222}) -> (Mapk1 {P at Tyr187, P at Thr185}, Mapk3 {P at Thr202, P at Tyr204})
9. (Mapk1 {P at Tyr187, P at Thr185}, Mapk3 {P at Thr202, P at Tyr204}) -> Ccnd1 [nucleus] (dashed line)
10. (Plcg1 {P at Tyr1253, P at Tyr783, P at Tyr771}, Plcg2) -> IP3
11. (Plcg1 {P at Tyr1253, P at Tyr783, P at Tyr771}, Plcg2) -> DAG
12. IP3 -> ER
13. ER -> Ca²⁺
14. Ca²⁺ -> (Prkca, Prkcb, Prkcg)
15. (Prkca, Prkcb, Prkcg) -> (Araf, Braf, Raf1)
16. DAG -> (Prkca, Prkcb, Prkcg)
17. Egf binds Egfr
18. Hgf binds Met
19. Met -> Grb2
20. Met -> (Plcg1 {P at Tyr1253, P at Tyr783, P at Tyr771}, Plcg2)
21. Met -> (Pik3ca, Pik3cb, Pik3cd)
22. (Pik3ca, Pik3cb, Pik3cd) -> PIP3
23. PIP3 -> Pdpk1 {P at Ser241}
24. PIP3 -> (Akt1 {P at Thr308, P at Ser473}, Akt2 {P at Thr309}, Akt3)
25. Pdpk1 {P at Ser241} -> (Akt1 {P at Thr308, P at Ser473}, Akt2 {P at Thr309}, Akt3)
26. (Akt1 {P at Thr308, P at Ser473}, Akt2 {P at Thr309}, Akt3) -| Bad {P at Ser99}
27. (Akt1 {P at Thr308, P at Ser473}, Akt2 {P at Thr309}, Akt3) -| Casp9 {P at Ser196}
28. (Akt1 {P at Thr308, P at Ser473}, Akt2 {P at Thr309}, Akt3) -| Foxo3 {P at Ser253, P at Thr32}
29. VEGFR -> Kras
30. Kras -> (Pik3ca, Pik3cb, Pik3cd)
31. Kras -> Rassf1
32. Kras -> (Araf, Braf, Raf1)
33. Rassf1 -| Ccnd1 (PMID 12024041)
34. Ccnd1 -> Proliferation (dashed line)
35. Fhit -> Casp8 (dashed line; PMID 17328863)
36. Casp8 -> Bid
37. Bid -> Cycs [mitochondria]
38. Cycs [mitochondria] -> Casp9
39. Casp9 -> Casp3
40. Casp3 -> Reduced apoptosis Cell-cycle progression (dashed line)
41. (Crizotinib, ceritinib, Alectinib, Brigatinib, Lorlatinib) -| (Eml4, Alk)
42. (Eml4, Alk) -> (Plcg1 {P at Tyr1253, P at Tyr783, P at Tyr771}, Plcg2)
43. (Eml4, Alk) -> (Pik3ca, Pik3cb, Pik3cd)
44. (Eml4, Alk) -> (Hras, Kras, Nras) (dashed line)
45. (Eml4, Alk) -> Jak3
46. Jak3 -> (Stat3, Stat5a {P at Tyr694}, Stat5b)
47. (Stat3, Stat5a {P at Tyr694}, Stat5b) -> Cell survival (dashed line)
48. Crizotinib -| Met
49. (Selpercatinib, Pralsetinib) -| Ret
50. RET fusions (Kif5b, Kif5c, Kif5a, Ret) -> (Hras, Kras, Nras)
51. Sotorasib -| Kras
52. Rassf5 is linked to Rassf1
53. Rassf5 -> Stk4
54. Stk4 -> Reduced apoptosis (dashed line)
55. (Trametinib, Dabrafenib) -| (Map2k1 {P at Ser222, P at Ser218}, Map2k2 {P at Ser226, P at Ser222})
56. (Binimetinib, Encorafenib) -| (Map2k1 {P at Ser222, P at Ser218}, Map2k2 {P at Ser226, P at Ser222})
57. (Bad {P at Ser99}, Casp9 {P at Ser196}, Foxo3 {P at Ser253, P at Thr32}) -> Anti-apoptosis (dashed line)
58. Selumetinib -| (Map2k1 {P at Ser222, P at Ser218}, Map2k2 {P at Ser226, P at Ser222})
59. Retinoic acid -> Retinoic acid [nucleus] (catalysed by (Crabp1, Crabp2); PMID 23322901)
60. Retinoic acid [nucleus] binds (Rarb, Rxra, Rxrb, Rxrg)
61. (Rarb, Rxra, Rxrb, Rxrg) -> Tumor progression [nucleus] (dashed line)
62. CDKN2A/ p16 INK4A [nucleus] -| (Cdk4, Cdk6, Ccnd1)
63. (Cdk4, Cdk6, Ccnd1) -> Rb1 {P at Ser249} [nucleus]
64. DNA damage [nucleus] -> Trp53 [nucleus]
65. Trp53 [nucleus] -> (Bak1, Cdkn1a, Bax, Ddb2, Gadd45a, Gadd45b, Gadd45g, Polk) (dashed line)
66. (Bak1, Cdkn1a, Bax, Ddb2, Gadd45a, Gadd45b, Gadd45g, Polk) -> Uncontrolled proliferation Increased survival Genomic instability [nucleus] (dashed line)
67. (E2f1, E2f2, E2f3) is linked to Rb1 {P at Ser249} [nucleus]
68. (E2f1, E2f2, E2f3) -> [G1 to S progression] [nucleus] (dashed line)

Gene products (74): Egf, Pik3ca, Crabp1, Eml4, Bak1, Tgfa, Akt1, Hras, Kras, Cdkn1a, Bad, Pdpk1, Rb1, Rassf1, Egfr, Jak3, Hgf, Kif5b, Prkca, Stk4, Rarb, Cdk4, Trp53, Erbb2, Grb2, Sos1, Sos2, Nras, Araf, Braf, Raf1, Map2k1, Map2k2, Mapk1, Mapk3, Plcg1, Plcg2, Prkcb, Prkcg, Pik3cb, Pik3cd, Akt2, Akt3, Casp9, Foxo3, Alk, Stat3, Stat5a, Stat5b, Ccnd1, Rassf5, Rxra, Rxrb, Rxrg, Cdk6, E2f1, E2f2, E2f3, Bax, Ddb2, Gadd45a, Gadd45b, Gadd45g, Polk, Casp8, Fhit, Bid, Casp3, Cycs, Crabp2, Kif5c, Kif5a, Ret, Met

Small molecules: DAG, Crizotinib, PIP3, Binimetinib, Ca²⁺, Trametinib, Retinoic acid, IP3, Dabrafenib, Selumetinib, Selpercatinib, Encorafenib, Pralsetinib, Sotorasib, ceritinib, Alectinib, Brigatinib, Lorlatinib

Linked pathways: Calcium signaling; PI3K-Akt signaling; Ras signaling; G1 to S progression; p53 signaling; Cell cycle
Literature for components:
- Crizotinib: PMID 20979469
- Binimetinib: PMID 38357801
- Rassf1: PMID 17878233
- Trametinib: PMID 29438093
- Dabrafenib: PMID 29438093
- Stk4: PMID 15948711
- Selumetinib: PMID 28675058
- Selpercatinib: PMID 39983053
- Rassf5: PMID 15948711
- Fhit: PMID 17328863
- Encorafenib: PMID 38357801
- Kif5a: PMID 29128428
- Pralsetinib: PMID 39983053, 34118197
- Sotorasib: PMID 38375734
- VEGFR: PMID 19629074
- ceritinib: PMID 38375734
- Alectinib: PMID 38375734
- Brigatinib: PMID 38375734
- Lorlatinib: PMID 38375734
References:
- Odogwu L et al. (2018) FDA Approval Summary: Dabrafenib and Trametinib for the Treatment of Metastatic Non-Small Cell Lung Cancers Harboring BRAF V600E Mutations. Oncologist. PMID 29438093
- KEGG Non-small cell lung cancer https://www.kegg.jp/dbget-bin/www_bget?pathway+map05223. KEGG Pathway map05223
- Gainor JF et al. (2021) Pralsetinib for RET fusion-positive non-small-cell lung cancer (ARROW): a multi-cohort, open-label, phase 1/2 study. Lancet Oncol. PMID 34118197
- Connolly RM et al. (2013) Molecular pathways: current role and future directions of the retinoic acid pathway in cancer prevention and treatment. Clin Cancer Res. PMID 23322901
- . PMID 29128428
- Jänne PA et al. (2009) Factors underlying sensitivity of cancers to small-molecule kinase inhibitors. Nat Rev Drug Discov. PMID 19629074
- Hornbeck PV et al. (2015) PhosphoSitePlus, 2014: mutations, PTMs and recalibrations. Nucleic Acids Res. PMID 25514926
- Riely GJ et al. (2024) A plain language summary of the PHAROS study: the combination of encorafenib and binimetinib for people with BRAF V600E-mutant metastatic non-small-cell lung cancer. Future Oncol. PMID 38357801
- Xu J et al. (2024) Advancements in NSCLC: From Pathophysiological Insights to Targeted Treatments. Am J Clin Oncol. PMID 38375734
- (2017) AACR Project GENIE: Powering Precision Medicine through an International Consortium. Cancer Discov. PMID 28572459
- Kwak EL et al. (2010) Anaplastic lymphoma kinase inhibition in non-small-cell lung cancer. N Engl J Med. PMID 20979469
- Deng WG et al. (2007) Induction of apoptosis by tumor suppressor FHIT via death receptor signaling pathway in human lung cancer cells. Biochem Biophys Res Commun. PMID 17328863
- Donninger H et al. (2007) The RASSF1A tumor suppressor. J Cell Sci. PMID 17878233
- Casaluce F et al. (2017) Selumetinib for the treatment of non-small cell lung cancer. Expert Opin Investig Drugs. PMID 28675058
- Soda M et al. (2007) Identification of the transforming EML4-ALK fusion gene in non-small-cell lung cancer. Nature. PMID 17625570
- . PMID 15948711
- Shivakumar L et al. (2002) The RASSF1A tumor suppressor blocks cell cycle progression and inhibits cyclin D1 accumulation. Mol Cell Biol. PMID 12024041
- Gautschi O et al. (2025) Selpercatinib in RET Fusion-Positive Non-Small Cell Lung Cancer: Final Safety and Efficacy, Including Overall Survival, From the LIBRETTO-001 Phase I/II Trial. J Clin Oncol. PMID 39983053
- Sasaki T et al. (2010) The biology and treatment of EML4-ALK non-small cell lung cancer. Eur J Cancer. PMID 20418096